L-arginine biosynthesis in Marinobacterium marinum

Class: Amino-acid biosynthesis. Proteins placed by automatic annotation (unreviewed entries).

Sub-pathway: N(2)-acetyl-L-ornithine from L-glutamate
Step 1 of 4: amino-acid N-acetyltransferase (EC 2.3.1.1). Genes: argA (H1S06_14815, A0A7W1X0L0)
  L-glutamate + acetyl-CoA = N-acetyl-L-glutamate + CoA + H(+) [RHEA:24292]
Step 1 of 4: amino-acid N-acetyltransferase (EC 2.3.1.1); glutamate N-acetyltransferase (EC 2.3.1.35). Genes: argJ (H1S06_08740, A0A7W1WYG3)
  L-glutamate + acetyl-CoA = N-acetyl-L-glutamate + CoA + H(+) [RHEA:24292]
  N(2)-acetyl-L-ornithine + L-glutamate = N-acetyl-L-glutamate + L-ornithine [RHEA:15349]
Step 2 of 4: acetylglutamate kinase (EC 2.7.2.8). Genes: argB (H1S06_14475, A0A7W1X0F6)
  N-acetyl-L-glutamate + ATP = N-acetyl-L-glutamyl 5-phosphate + ADP [RHEA:14629]
Step 3 of 4: N-acetyl-gamma-glutamyl-phosphate reductase (EC 1.2.1.38). Genes: argC (H1S06_00220, A0A7W2AB85)
  N-acetyl-L-glutamate 5-semialdehyde + phosphate + NADP(+) = N-acetyl-L-glutamyl 5-phosphate + NADPH + H(+) [RHEA:21588]
Step 4 of 4: acetylornithine transaminase (EC 2.6.1.11). Genes: argD (H1S06_11790, A0A7W1WZF7), argD (H1S06_11655, A0A7W1WZI8)
  N(2)-acetyl-L-ornithine + 2-oxoglutarate = N-acetyl-L-glutamate 5-semialdehyde + L-glutamate [RHEA:18049]

Sub-pathway: carbamoyl phosphate from bicarbonate
Step 1 of 1: carbamoyl-phosphate synthase (glutamine-hydrolyzing) (EC 6.3.5.5). Genes: carA (H1S06_00015, A0A7W1WV25)
  hydrogencarbonate + L-glutamine + 2 ATP + H2O = carbamoyl phosphate + L-glutamate + 2 ADP + phosphate + 2 H(+) [RHEA:18633]
  L-glutamine + H2O = L-glutamate + NH4(+) [RHEA:15889]
Step 1 of 1: carbamoyl-phosphate synthase (glutamine-hydrolyzing) (EC 6.3.5.5); carbamoyl-phosphate synthase (ammonia) (EC 6.3.4.16). Genes: carB (H1S06_00020, A0A7W1WV28)
  hydrogencarbonate + L-glutamine + 2 ATP + H2O = carbamoyl phosphate + L-glutamate + 2 ADP + phosphate + 2 H(+) [RHEA:18633]
  hydrogencarbonate + NH4(+) + 2 ATP = carbamoyl phosphate + 2 ADP + phosphate + 2 H(+) [RHEA:18029]

Sub-pathway: L-arginine from L-ornithine and carbamoyl phosphate
Step 2 of 3: argininosuccinate synthase (EC 6.3.4.5). Genes: argG (H1S06_11765, A0A7W2ABK9)
  L-citrulline + L-aspartate + ATP = 2-(N(omega)-L-arginino)succinate + AMP + diphosphate + H(+) [RHEA:10932]
Step 3 of 3: argininosuccinate lyase (EC 4.3.2.1). Genes: argH (H1S06_04515, A0A7W1WX12)
  2-(N(omega)-L-arginino)succinate = fumarate + L-arginine [RHEA:24020]
